A KEGG organism pathway
Organism: Rugamonas sp. DEMB1 (Prokaryotes > Bacteria > Betaproteobacteria > Rugamonas)
Genes are placed on KEGG's reference pathway by orthology. The organism may not use every step.

## Reaction sequence 1
1. Phosphoenolpyruvate + D-Erythrose 4-phosphate => 2-Dehydro-3-deoxy-D-arabino-heptonate 7-phosphate. Phosphoenolpyruvate + D-Erythrose 4-phosphate + H2O <=> 2-Dehydro-3-deoxy-D-arabino-heptonate 7-phosphate + Orthophosphate (R01826, EC 2.5.1.54). Catalysed by 3-deoxy-7-phosphoheptulonate synthase: QC826_13605, aroG (QC826_23230).
2. 2-Dehydro-3-deoxy-D-arabino-heptonate 7-phosphate => 3-Dehydroquinate. 2-Dehydro-3-deoxy-D-arabino-heptonate 7-phosphate <=> 3-Dehydroquinate + Orthophosphate (R03083, EC 4.2.3.4). Catalysed by shikimate kinase / 3-dehydroquinate synthase: aroKB (QC826_27025).
3. 3-Dehydroquinate <=> 3-Dehydroshikimate. 3-Dehydroquinate <=> 3-Dehydroshikimate + H2O (R03084, EC 4.2.1.10). Catalysed by 3-dehydroquinate dehydratase II: aroQ (QC826_02740).
4. 3-Dehydroshikimate <=> Shikimate. Shikimate + NADP+ <=> 3-Dehydroshikimate + NADPH + H+ (R02413, EC 1.1.1.25). Catalysed by shikimate dehydrogenase: aroE (QC826_02780).
5. Shikimate => Shikimate 3-phosphate. ATP + Shikimate <=> ADP + Shikimate 3-phosphate (R02412, EC 2.7.1.71). Catalysed by shikimate kinase / 3-dehydroquinate synthase: aroKB.
6. Shikimate 3-phosphate <=> 5-O-(1-Carboxyvinyl)-3-phosphoshikimate. Phosphoenolpyruvate + Shikimate 3-phosphate <=> Orthophosphate + 5-O-(1-Carboxyvinyl)-3-phosphoshikimate (R03460, EC 2.5.1.19). Catalysed by 3-phosphoshikimate 1-carboxyvinyltransferase: aroA (QC826_21855).
7. 5-O-(1-Carboxyvinyl)-3-phosphoshikimate => Chorismate. 5-O-(1-Carboxyvinyl)-3-phosphoshikimate <=> Chorismate + Orthophosphate (R01714, EC 4.2.3.5). Catalysed by chorismate synthase: aroC (QC826_12155).

## Reaction sequence 2
1. Chorismate => Anthranilate. Chorismate + Ammonia <=> Anthranilate + Pyruvate + H2O (R00985, EC 4.1.3.27). Catalysed by anthranilate synthase component I: trpE (QC826_25530); anthranilate synthase component II: QC826_25535. Alternatively: Chorismate + L-Glutamine <=> Anthranilate + Pyruvate + L-Glutamate (R00986, EC 4.1.3.27). Catalysed by anthranilate synthase component I: trpE; anthranilate synthase component II: QC826_25535.
2. Anthranilate <=> N-(5-Phospho-D-ribosyl)anthranilate. N-(5-Phospho-D-ribosyl)anthranilate + Diphosphate <=> Anthranilate + 5-Phospho-alpha-D-ribose 1-diphosphate (R01073, EC 2.4.2.18). Catalysed by anthranilate phosphoribosyltransferase: trpD (QC826_25540).
3. N-(5-Phospho-D-ribosyl)anthranilate <=> 1-(2-Carboxyphenylamino)-1-deoxy-D-ribulose 5-phosphate (R03509, EC 5.3.1.24). Catalysed by phosphoribosylanthranilate isomerase: QC826_06575.
4. 1-(2-Carboxyphenylamino)-1-deoxy-D-ribulose 5-phosphate <=> Indoleglycerol phosphate. 1-(2-Carboxyphenylamino)-1-deoxy-D-ribulose 5-phosphate <=> Indoleglycerol phosphate + CO2 + H2O (R03508, EC 4.1.1.48). Catalysed by indole-3-glycerol phosphate synthase: trpC (QC826_25545).
5. Indoleglycerol phosphate <=> L-Tryptophan. L-Serine + Indoleglycerol phosphate <=> L-Tryptophan + D-Glyceraldehyde 3-phosphate + H2O (R02722, EC 4.2.1.20). Catalysed by tryptophan synthase beta chain: trpB (QC826_06580).

## Reaction sequence 3 (genes listed for only part of it)
1. Chorismate <=> Prephenate. Reaction R01715. No gene is listed for this step.
2. Prephenate => Phenylpyruvate. Prephenate <=> Phenylpyruvate + H2O + CO2 (R01373, EC 4.2.1.51, 4.2.1.91). Catalysed by cyclohexadienyl dehydratase: aroQ (QC826_11680).
3. Phenylpyruvate <=> L-Phenylalanine. L-Phenylalanine + 2-Oxoglutarate <=> Phenylpyruvate + L-Glutamate (R00694, EC 2.6.1.57, 2.6.1.9). Catalysed by histidinol-phosphate aminotransferase: hisC (QC826_26475), hisC (QC826_30180); aromatic-amino-acid transaminase: QC826_07485, QC826_17595.

## Reaction sequence 4 (genes listed for only part of it)
1. Chorismate <=> Prephenate. Reaction R01715. No gene is listed for this step.
2. Prephenate <=> 3-(4-Hydroxyphenyl)pyruvate. Prephenate + NAD+ <=> 3-(4-Hydroxyphenyl)pyruvate + CO2 + NADH + H+ (R01728, EC 1.3.1.12). Catalysed by prephenate dehydrogenase: QC826_21860.
3. 3-(4-Hydroxyphenyl)pyruvate <=> L-Tyrosine. L-Tyrosine + 2-Oxoglutarate <=> 3-(4-Hydroxyphenyl)pyruvate + L-Glutamate (R00734, EC 2.6.1.57, 2.6.1.9). Catalysed by histidinol-phosphate aminotransferase: hisC; aromatic-amino-acid transaminase: QC826_07485, QC826_17595.

## Further reactions
* Prephenate => L-Arogenate. Oxaloacetate + L-Arogenate <=> L-Aspartate + Prephenate (R01731, EC 2.6.1.57). Catalysed by aromatic-amino-acid transaminase: QC826_07485, QC826_17595.
* L-Arogenate => L-Phenylalanine. L-Arogenate <=> L-Phenylalanine + H2O + CO2 (R00691, EC 4.2.1.51, 4.2.1.91). Catalysed by cyclohexadienyl dehydratase: aroQ.
* Indoleglycerol phosphate <=> Indole. Indoleglycerol phosphate <=> Indole + D-Glyceraldehyde 3-phosphate (R02340, EC 4.2.1.20). Catalysed by tryptophan synthase beta chain: trpB.
* Indole => L-Tryptophan. L-Serine + Indole <=> L-Tryptophan + H2O (R00674, EC 4.2.1.20). Catalysed by tryptophan synthase beta chain: trpB.

Name of this pathway: Phenylalanine, tyrosine and tryptophan biosynthesis - Rugamonas sp. DEMB1
KEGG pathway rug00400
Class: Metabolism > Amino acid metabolism

## Modules complete in this genome
* Shikimate pathway, phosphoenolpyruvate + erythrose-4P => chorismate (M00022)
